Organism: Zea mays CML277
Source: MaizeGDB_E2P2_CML277 E2P2 pathway table (computationally predicted pathway/genome database)

Reactions in order:
1. β-D-fructofuranose 1,6-bisphosphate + H2O => β-D-fructofuranose 6-phosphate + phosphate (EC 3.1.3.11; location: periplasm (sensu Gram-negative Bacteria), cytosol)
   enzyme: fructose-bisphosphatase, encoded by Zm00024ab012390, Zm00024ab149260, Zm00024ab355920, Zm00024ab397830
   follows step 2
2. ATP + β-D-fructofuranose 6-phosphate => H+ + ADP + β-D-fructofuranose 1,6-bisphosphate (EC 2.7.1.11)
   enzyme: 6-phosphofructokinase, encoded by Zm00024ab005400, Zm00024ab041710, Zm00024ab049210, Zm00024ab101180, Zm00024ab123160, Zm00024ab128880, Zm00024ab155760, Zm00024ab156480, Zm00024ab275930, Zm00024ab289610, Zm00024ab289620, Zm00024ab298960, Zm00024ab339770, Zm00024ab341280, Zm00024ab344520, Zm00024ab357740, Zm00024ab385040, Zm00024ab434830
3. β-D-fructofuranose 1,6-bisphosphate <=> glycerone phosphate + D-glyceraldehyde 3-phosphate (EC 4.1.2.13)
   enzyme: fructose-bisphosphate aldolase, encoded by Zm00024ab033890, Zm00024ab045250, Zm00024ab052060, Zm00024ab063440, Zm00024ab128230, Zm00024ab146830, Zm00024ab161510, Zm00024ab174840, Zm00024ab204240, Zm00024ab337460, Zm00024ab341770, Zm00024ab373220, Zm00024ab394960, Zm00024ab417260, Zm00024ab423240, Zm00024ab438610
4. glycerone phosphate <=> D-glyceraldehyde 3-phosphate (EC 5.3.1.1)
   enzyme: triose-phosphate isomerase, encoded by Zm00024ab018640, Zm00024ab051490, Zm00024ab105330, Zm00024ab126250, Zm00024ab307500, Zm00024ab326400, Zm00024ab342930, Zm00024ab353130, Zm00024ab375790
5. D-glyceraldehyde 3-phosphate + phosphate + NAD+ <=> H+ + 3-phospho-D-glyceroyl phosphate + NADH (EC 1.2.1.12)
   enzyme: glyceraldehyde-3-phosphate dehydrogenase (phosphorylating), encoded by Zm00024ab053870, Zm00024ab082130, Zm00024ab115360, Zm00024ab131990, Zm00024ab176420, Zm00024ab187180, Zm00024ab210620, Zm00024ab236760, Zm00024ab250340, Zm00024ab266170, Zm00024ab434280, Zm00024ab434350, Zm00024ab446750, Zm00024ab450930
   follows step 3
6. 3-phospho-D-glyceroyl phosphate + ADP <=> 3-phospho-D-glycerate + ATP (EC 2.7.2.3)
   enzyme: phosphoglycerate kinase, encoded by Zm00024ab047990, Zm00024ab153110, Zm00024ab236650, Zm00024ab297040, Zm00024ab360280
7. 3-phospho-D-glycerate <=> 2-phospho-D-glycerate (EC 5.4.2.11)
   enzyme: phosphoglycerate mutase (2,3-diphosphoglycerate-dependent), encoded by Zm00024ab090020, Zm00024ab173270, Zm00024ab197510, Zm00024ab318380
8. 3-phospho-D-glycerate <=> 2-phospho-D-glycerate (EC 5.4.2.12)
   enzyme: phosphoglycerate mutase (2,3-diphosphoglycerate-independent), encoded by Zm00024ab016310, Zm00024ab031280, Zm00024ab110120, Zm00024ab140270, Zm00024ab152150, Zm00024ab197570, Zm00024ab217460, Zm00024ab325040, Zm00024ab335030, Zm00024ab376960, Zm00024ab385030, Zm00024ab419870
   follows step 6
9. 2-phospho-D-glycerate <=> phosphoenolpyruvate + H2O (EC 4.2.1.11)
   enzyme: phosphopyruvate hydratase, encoded by Zm00024ab000260, Zm00024ab012340, Zm00024ab027190, Zm00024ab063860, Zm00024ab092310, Zm00024ab100370, Zm00024ab129860, Zm00024ab159080, Zm00024ab211920, Zm00024ab217590, Zm00024ab249060, Zm00024ab275140, Zm00024ab317890, Zm00024ab386130, Zm00024ab396280, Zm00024ab406360, Zm00024ab444050
   follows step 7
10. H+ + phosphoenolpyruvate + ADP => pyruvate + ATP (EC 2.7.1.40)
   enzyme: pyruvate kinase, encoded by Zm00024ab024610, Zm00024ab052890, Zm00024ab061660, Zm00024ab067220, Zm00024ab130980, Zm00024ab160590, Zm00024ab171370, Zm00024ab200010, Zm00024ab307070, Zm00024ab398660, Zm00024ab415550, Zm00024ab444340
   follows step 11
11. H2O + pyruvate + ATP <=> 2 H+ + phosphate + phosphoenolpyruvate + AMP (EC 2.7.9.2)
   no enzyme is linked to this step in the database

Genes (111): Zm00024ab012390, Zm00024ab149260, Zm00024ab355920, Zm00024ab397830, Zm00024ab005400, Zm00024ab041710, Zm00024ab049210, Zm00024ab101180, Zm00024ab123160, Zm00024ab128880, Zm00024ab155760, Zm00024ab156480, Zm00024ab275930, Zm00024ab289610, Zm00024ab289620, Zm00024ab298960, Zm00024ab339770, Zm00024ab341280, Zm00024ab344520, Zm00024ab357740, Zm00024ab385040, Zm00024ab434830, Zm00024ab033890, Zm00024ab045250, Zm00024ab052060, Zm00024ab063440, Zm00024ab128230, Zm00024ab146830, Zm00024ab161510, Zm00024ab174840, Zm00024ab204240, Zm00024ab337460, Zm00024ab341770, Zm00024ab373220, Zm00024ab394960, Zm00024ab417260, Zm00024ab423240, Zm00024ab438610, Zm00024ab018640, Zm00024ab051490, Zm00024ab105330, Zm00024ab126250, Zm00024ab307500, Zm00024ab326400, Zm00024ab342930, Zm00024ab353130, Zm00024ab375790, Zm00024ab053870, Zm00024ab082130, Zm00024ab115360, Zm00024ab131990, Zm00024ab176420, Zm00024ab187180, Zm00024ab210620, Zm00024ab236760, Zm00024ab250340, Zm00024ab266170, Zm00024ab434280, Zm00024ab434350, Zm00024ab446750, Zm00024ab450930, Zm00024ab047990, Zm00024ab153110, Zm00024ab236650, Zm00024ab297040, Zm00024ab360280, Zm00024ab090020, Zm00024ab173270, Zm00024ab197510, Zm00024ab318380, Zm00024ab016310, Zm00024ab031280, Zm00024ab110120, Zm00024ab140270, Zm00024ab152150, Zm00024ab197570, Zm00024ab217460, Zm00024ab325040, Zm00024ab335030, Zm00024ab376960, Zm00024ab385030, Zm00024ab419870, Zm00024ab000260, Zm00024ab012340, Zm00024ab027190, Zm00024ab063860, Zm00024ab092310, Zm00024ab100370, Zm00024ab129860, Zm00024ab159080, Zm00024ab211920, Zm00024ab217590, Zm00024ab249060, Zm00024ab275140, Zm00024ab317890, Zm00024ab386130, Zm00024ab396280, Zm00024ab406360, Zm00024ab444050, Zm00024ab024610, Zm00024ab052890, Zm00024ab061660, Zm00024ab067220, Zm00024ab130980, Zm00024ab160590, Zm00024ab171370, Zm00024ab200010, Zm00024ab307070, Zm00024ab398660, Zm00024ab415550, Zm00024ab444340

Pathway name: glycolysis II (from fructose 6-phosphate)

Identifier: PWY-5484
Pathway class: Glycolysis
Linked pathways: β-D-glucose 6-phosphate -> an [HPr protein]-Nπ-phospho-L-histidine [in] + D-glucopyranose [out] => D-glucopyranose 6-phosphate [in] + an [HPr]-L-histidine [in]; pyruvate -> pyruvate decarboxylation to acetyl CoA -> Amino Acid Biosynthesis; β-D-fructofuranose 6-phosphate -> D-allose degradation -> D-mannose degradation -> D-sorbitol degradation II
Evidence in the reference record: experimental

Summary (from the reference record of this pathway):
General Background Glycolysis, which was first studied as a pathway for the utilization of glucose, is one of the components of central metabolism, the other two being the pentose phosphate pathway and the TCA cycle. As such, its functioning is essential under all conditions of growth because it produces six (β-D-glucose-6-phosphate, D-fructose-6-phosphate, dihydroxyacetone phosphate, 3-phospho-D-glycerate, phosphoenolpyruvate, and pyruvate) of the 13 precursor metabolites that are the starting materials for the biosynthesis of building blocks for macromolecules and other needed small molecules. Glycolysis can be found, if at least in part, in all organisms. Glycolysis has evolved to fulfill two essential functions: i) it oxidizes hexoses to generate ATP, reductants and pyruvate, and ii) being an amphibolic pathway (pathway that involves both catabolism and anabolism), it can reversibly produce hexoses from various low-molecular weight molecules. Because various degradation pathways feed into glycolysis at many different points, glycolysis or portions of it run in the forward or reverse direction, depending on the carbon source being utilized, in order to satisfy the cell's need for precursor metabolites and energy. This switching of direction is possible because all but two of the enzymatic reactions comprising glycolysis are reversible, and the conversions catalyzed by the two exceptions are rendered functionally reversible by other enzymes (fructose-1,6-bisphosphatase and phosphoenolpyruvate synthetase) that catalyze different irreversible reactions flowing in the opposite direction. About This Pathway The standard glycolysis pathway (glycolysis I) depicts the sugar input into the pathway as glucose. However, the glycolysis pathway is utilized for the degradation of many different types of sugars. This partial depiction of the glycolysis pathway is used with substrates other than glucose, such as D-allose, L-sorbose, D-mannitol, D-sorbitol, D-mannose and sucrose, which are processed into D-fructose-6-phosphate. D-fructose-6-phosphate enters glycolysis and is processed to the end product pyruvate, which is often fermented further into fermentation products such as ethanol, lactate and acetate.
